SapurV1A.2173s0020 targets (part 2 of 2)
Salix purpurea, PlantRegMap

Method: promoter scan with the factor's binding motif, no further support

Genes with the motif in their promoter, continued:
SapurV1A.0803s0190, SapurV1A.1162s0060, SapurV1A.0006s0170, SapurV1A.1334s0040, SapurV1A.1129s0040, SapurV1A.0032s0700, SapurV1A.1161s0030, SapurV1A.1018s0080, SapurV1A.0296s0200, SapurV1A.0083s0280, SapurV1A.0970s0030, SapurV1A.0077s0490, SapurV1A.0136s0060, SapurV1A.0407s0240, SapurV1A.0063s0060, SapurV1A.0053s0160, SapurV1A.0486s0070, SapurV1A.0237s0140, SapurV1A.1439s0020, SapurV1A.0110s0290, SapurV1A.0468s0120, SapurV1A.1182s0020, SapurV1A.1279s0010, SapurV1A.2412s0040, SapurV1A.0643s0200,
SapurV1A.0492s0220, SapurV1A.0270s0030, SapurV1A.0012s0070, SapurV1A.0097s0200, SapurV1A.0777s0150, SapurV1A.0172s0300, SapurV1A.0147s0410, SapurV1A.0072s0650, SapurV1A.0903s0060, SapurV1A.0054s0330, SapurV1A.0071s0340, SapurV1A.0042s0450, SapurV1A.0979s0010, SapurV1A.0052s0140, SapurV1A.0511s0110, SapurV1A.0243s0260, SapurV1A.0229s0370, SapurV1A.0053s0400, SapurV1A.0198s0030, SapurV1A.0004s0640, SapurV1A.0117s0220, SapurV1A.1088s0030, SapurV1A.0041s0540, SapurV1A.1521s0010, SapurV1A.0504s0060,
SapurV1A.0156s0150, SapurV1A.0029s0320, SapurV1A.0509s0090, SapurV1A.0460s0110, SapurV1A.0022s0560, SapurV1A.7155s0010, SapurV1A.4893s0010, SapurV1A.0828s0010, SapurV1A.0007s1040, SapurV1A.0098s0500, SapurV1A.0167s0330, SapurV1A.0863s0050, SapurV1A.1568s0060, SapurV1A.0733s0100, SapurV1A.1330s0020, SapurV1A.1543s0020, SapurV1A.0342s0180, SapurV1A.0266s0400, SapurV1A.0162s0070, SapurV1A.0095s0420, SapurV1A.0374s0250, SapurV1A.0161s0020, SapurV1A.3543s0010, SapurV1A.0106s0090, SapurV1A.2030s0010,
SapurV1A.0243s0150, SapurV1A.0917s0060, SapurV1A.0008s0600, SapurV1A.0019s0940, SapurV1A.0362s0020, SapurV1A.0854s0060, SapurV1A.0058s0670, SapurV1A.1119s0070, SapurV1A.0294s0230, SapurV1A.2445s0010, SapurV1A.0172s0260, SapurV1A.0794s0010, SapurV1A.1458s0010, SapurV1A.0928s0100, SapurV1A.0017s0730, SapurV1A.2767s0010, SapurV1A.0094s0510, SapurV1A.0223s0190, SapurV1A.0173s0150, SapurV1A.0186s0200, SapurV1A.0059s0320, SapurV1A.0005s0590, SapurV1A.0555s0050, SapurV1A.0124s0140, SapurV1A.1874s0010,
SapurV1A.0188s0030, SapurV1A.1030s0010, SapurV1A.0360s0090, SapurV1A.0038s0100, SapurV1A.0508s0200, SapurV1A.4008s0010, SapurV1A.0866s0040, SapurV1A.0952s0030, SapurV1A.0494s0160, SapurV1A.0436s0040, SapurV1A.0001s0200, SapurV1A.1328s0010, SapurV1A.0175s0280, SapurV1A.0504s0080, SapurV1A.0361s0190, SapurV1A.0014s0680, SapurV1A.2239s0010, SapurV1A.0021s0790, SapurV1A.0082s0470, SapurV1A.1595s0050, SapurV1A.0092s0510, SapurV1A.0110s0100, SapurV1A.0221s0140, SapurV1A.1780s0010, SapurV1A.1095s0020,
SapurV1A.0242s0120, SapurV1A.0032s0430, SapurV1A.2771s0040, SapurV1A.0063s0240, SapurV1A.0110s0110, SapurV1A.0058s0010, SapurV1A.0770s0070, SapurV1A.1617s0070, SapurV1A.1720s0030, SapurV1A.1278s0050, SapurV1A.0325s0110, SapurV1A.1917s0050, SapurV1A.0657s0150, SapurV1A.0209s0090, SapurV1A.0838s0030, SapurV1A.0216s0090, SapurV1A.0163s0040, SapurV1A.0011s0350, SapurV1A.0465s0010, SapurV1A.0072s0130, SapurV1A.3163s0020, SapurV1A.2651s0010, SapurV1A.2754s0020, SapurV1A.0271s0290, SapurV1A.2093s0010,
SapurV1A.0243s0240, SapurV1A.0798s0100, SapurV1A.0444s0180, SapurV1A.0016s1170, SapurV1A.0209s0140, SapurV1A.0052s0770, SapurV1A.0774s0070, SapurV1A.3150s0010, SapurV1A.0006s0020, SapurV1A.0482s0170, SapurV1A.0169s0090, SapurV1A.0013s0340, SapurV1A.3489s0020, SapurV1A.0786s0050, SapurV1A.0048s0010, SapurV1A.0272s0070, SapurV1A.1076s0060, SapurV1A.0972s0010, SapurV1A.1080s0030, SapurV1A.0475s0030, SapurV1A.0395s0170, SapurV1A.0155s0360, SapurV1A.0878s0130, SapurV1A.1239s0040, SapurV1A.0749s0110,
SapurV1A.1095s0010, SapurV1A.0016s0110, SapurV1A.1464s0120, SapurV1A.0072s0620, SapurV1A.1342s0010, SapurV1A.0363s0210, SapurV1A.0264s0300, SapurV1A.0894s0120, SapurV1A.0126s0220, SapurV1A.0185s0120, SapurV1A.0555s0040, SapurV1A.0573s0010, SapurV1A.0671s0100, SapurV1A.0068s0530, SapurV1A.1224s0010, SapurV1A.0679s0100, SapurV1A.1820s0050, SapurV1A.0933s0050, SapurV1A.0195s0210, SapurV1A.0711s0050, SapurV1A.1625s0050, SapurV1A.0043s0370, SapurV1A.0095s0310, SapurV1A.0469s0010, SapurV1A.0909s0010,
SapurV1A.2900s0010, SapurV1A.0266s0350, SapurV1A.2005s0060, SapurV1A.0117s0160, SapurV1A.0216s0060, SapurV1A.0361s0300, SapurV1A.0195s0140, SapurV1A.0036s0060, SapurV1A.0952s0080, SapurV1A.0074s0160, SapurV1A.0040s0430, SapurV1A.4668s0020, SapurV1A.2119s0030, SapurV1A.0068s0770, SapurV1A.0595s0120, SapurV1A.0287s0080, SapurV1A.0112s0100, SapurV1A.0064s0400, SapurV1A.0451s0090, SapurV1A.1034s0020, SapurV1A.1165s0030, SapurV1A.0093s0450, SapurV1A.2581s0020, SapurV1A.0688s0010, SapurV1A.0061s0120,
SapurV1A.1089s0050, SapurV1A.1257s0080, SapurV1A.0245s0170, SapurV1A.2186s0030, SapurV1A.0660s0110, SapurV1A.0129s0150, SapurV1A.0607s0200, SapurV1A.0083s0520, SapurV1A.0030s0260, SapurV1A.0162s0190, SapurV1A.0083s0020, SapurV1A.0136s0160, SapurV1A.0404s0010, SapurV1A.0504s0140, SapurV1A.0166s0400, SapurV1A.0104s0340, SapurV1A.0400s0260, SapurV1A.0487s0190, SapurV1A.0183s0150, SapurV1A.0093s0200, SapurV1A.0708s0160, SapurV1A.0059s0170, SapurV1A.2036s0030, SapurV1A.5725s0010, SapurV1A.1747s0020,
SapurV1A.0604s0260, SapurV1A.0231s0230, SapurV1A.0640s0010, SapurV1A.0056s0220, SapurV1A.0023s0500, SapurV1A.6656s0010, SapurV1A.1131s0040, SapurV1A.0698s0070, SapurV1A.0150s0110, SapurV1A.0002s0510, SapurV1A.1996s0020, SapurV1A.0298s0110, SapurV1A.0498s0260, SapurV1A.0084s0110, SapurV1A.0350s0050, SapurV1A.0014s0740, SapurV1A.0006s0700, SapurV1A.1998s0040, SapurV1A.0535s0010, SapurV1A.0099s0050, SapurV1A.0187s0230, SapurV1A.0077s0370, SapurV1A.1158s0010, SapurV1A.0787s0010, SapurV1A.0239s0260,
SapurV1A.0077s0410, SapurV1A.0673s0060, SapurV1A.0375s0260, SapurV1A.3517s0020, SapurV1A.1264s0080, SapurV1A.0097s0140, SapurV1A.0063s0110, SapurV1A.0395s0050, SapurV1A.5545s0010, SapurV1A.0056s0610, SapurV1A.0006s1220, SapurV1A.0316s0250, SapurV1A.0034s0630, SapurV1A.0085s0220, SapurV1A.0894s0050, SapurV1A.0040s0110, SapurV1A.3041s0010, SapurV1A.2125s0010, SapurV1A.0125s0150, SapurV1A.0025s0780, SapurV1A.0373s0130, SapurV1A.0220s0010, SapurV1A.0024s0010, SapurV1A.1363s0040, SapurV1A.0092s0120,
SapurV1A.3374s0030, SapurV1A.0561s0260, SapurV1A.0153s0230, SapurV1A.0508s0170, SapurV1A.0327s0020, SapurV1A.0684s0130, SapurV1A.0053s0330, SapurV1A.0229s0270, SapurV1A.3185s0030, SapurV1A.1243s0060, SapurV1A.5012s0010, SapurV1A.0702s0030, SapurV1A.0395s0190, SapurV1A.2003s0050, SapurV1A.0375s0240, SapurV1A.0829s0170, SapurV1A.0059s0050, SapurV1A.1413s0040, SapurV1A.0150s0140, SapurV1A.1895s0020, SapurV1A.0168s0050, SapurV1A.0277s0280, SapurV1A.0345s0280, SapurV1A.0001s1980, SapurV1A.0802s0080,
SapurV1A.0081s0030, SapurV1A.0723s0060, SapurV1A.2144s0020, SapurV1A.2066s0010, SapurV1A.1225s0120, SapurV1A.0262s0270, SapurV1A.2176s0030, SapurV1A.0456s0020, SapurV1A.1043s0020, SapurV1A.0312s0100, SapurV1A.0193s0120, SapurV1A.1139s0110, SapurV1A.0059s0120, SapurV1A.0008s0920, SapurV1A.2516s0040, SapurV1A.7550s0010, SapurV1A.0013s0060, SapurV1A.0026s0190, SapurV1A.0861s0160, SapurV1A.1499s0050, SapurV1A.0657s0070, SapurV1A.0233s0060, SapurV1A.0425s0110, SapurV1A.0937s0030, SapurV1A.0801s0170,
SapurV1A.1145s0060, SapurV1A.0450s0100, SapurV1A.0784s0080, SapurV1A.1105s0130, SapurV1A.1730s0060, SapurV1A.0534s0290, SapurV1A.0142s0070, SapurV1A.0111s0340, SapurV1A.0495s0090, SapurV1A.0036s0270, SapurV1A.0363s0170, SapurV1A.0410s0190, SapurV1A.0604s0180, SapurV1A.0483s0120, SapurV1A.0593s0140, SapurV1A.0231s0030, SapurV1A.0393s0120, SapurV1A.0489s0030, SapurV1A.1154s0040, SapurV1A.1143s0010, SapurV1A.0222s0090, SapurV1A.0354s0030, SapurV1A.0063s0360, SapurV1A.6406s0010, SapurV1A.0542s0010,
SapurV1A.0594s0050, SapurV1A.0017s0720, SapurV1A.2552s0010, SapurV1A.0706s0110, SapurV1A.0069s0280, SapurV1A.0341s0110, SapurV1A.1483s0040, SapurV1A.0287s0270, SapurV1A.0705s0140, SapurV1A.1755s0020, SapurV1A.0477s0130, SapurV1A.3719s0030, SapurV1A.0034s0250, SapurV1A.0002s1190, SapurV1A.6102s0010, SapurV1A.0646s0060, SapurV1A.0033s0730, SapurV1A.0013s1000, SapurV1A.1236s0080, SapurV1A.0888s0030, SapurV1A.0079s0240, SapurV1A.0088s0100, SapurV1A.0554s0190, SapurV1A.0195s0220, SapurV1A.0766s0020,
SapurV1A.0098s0110, SapurV1A.0166s0230, SapurV1A.0301s0130, SapurV1A.0618s0140, SapurV1A.0021s0850, SapurV1A.0144s0090, SapurV1A.0051s0420, SapurV1A.0299s0330, SapurV1A.0136s0260, SapurV1A.1912s0020, SapurV1A.0222s0210, SapurV1A.2386s0020, SapurV1A.0086s0600, SapurV1A.1289s0030, SapurV1A.0234s0020, SapurV1A.0236s0270, SapurV1A.0153s0340, SapurV1A.0343s0040, SapurV1A.5743s0010, SapurV1A.5630s0010, SapurV1A.0124s0250, SapurV1A.0003s0960, SapurV1A.1327s0070, SapurV1A.0123s0340, SapurV1A.1236s0050,
SapurV1A.0031s0470, SapurV1A.2376s0020, SapurV1A.0034s0170, SapurV1A.0362s0300, SapurV1A.0626s0250, SapurV1A.1197s0090, SapurV1A.5107s0020, SapurV1A.1781s0040, SapurV1A.0061s0020, SapurV1A.1121s0060, SapurV1A.0554s0030, SapurV1A.1081s0060, SapurV1A.0404s0060, SapurV1A.2756s0040, SapurV1A.0222s0160, SapurV1A.0689s0090, SapurV1A.0184s0430, SapurV1A.0957s0140, SapurV1A.0009s0990, SapurV1A.0648s0130, SapurV1A.1260s0020, SapurV1A.0798s0140, SapurV1A.1683s0010, SapurV1A.0414s0010, SapurV1A.0321s0180,
SapurV1A.0258s0240, SapurV1A.0069s0110, SapurV1A.0772s0140, SapurV1A.3019s0010, SapurV1A.3018s0010, SapurV1A.0161s0220, SapurV1A.1959s0020, SapurV1A.0294s0240, SapurV1A.2253s0020, SapurV1A.2173s0020, SapurV1A.0891s0010, SapurV1A.0610s0080, SapurV1A.0089s0360, SapurV1A.0028s0460, SapurV1A.0949s0070, SapurV1A.2265s0030, SapurV1A.1218s0020, SapurV1A.0006s0090, SapurV1A.0456s0160, SapurV1A.0011s0840, SapurV1A.0040s0130, SapurV1A.0009s0440, SapurV1A.0071s0350, SapurV1A.2038s0010, SapurV1A.0791s0130,
SapurV1A.0174s0220, SapurV1A.0529s0020, SapurV1A.3294s0020, SapurV1A.0043s0300, SapurV1A.0006s1190, SapurV1A.0464s0200, SapurV1A.0102s0390, SapurV1A.2968s0010, SapurV1A.0493s0270, SapurV1A.0030s0450, SapurV1A.0624s0140, SapurV1A.0123s0020, SapurV1A.0480s0150, SapurV1A.0088s0480, SapurV1A.0643s0030, SapurV1A.4372s0020, SapurV1A.1374s0030, SapurV1A.0577s0260, SapurV1A.0192s0230, SapurV1A.0431s0010, SapurV1A.1531s0010, SapurV1A.0364s0050, SapurV1A.0553s0110, SapurV1A.0449s0040, SapurV1A.0657s0040,
SapurV1A.0176s0120, SapurV1A.0325s0240, SapurV1A.3773s0010, SapurV1A.3044s0010, SapurV1A.4930s0010, SapurV1A.0082s0040, SapurV1A.1442s0030, SapurV1A.0226s0300, SapurV1A.1024s0060, SapurV1A.0200s0350, SapurV1A.4643s0010, SapurV1A.1482s0030, SapurV1A.0236s0320, SapurV1A.0205s0370, SapurV1A.0490s0290, SapurV1A.0192s0150, SapurV1A.0023s0380, SapurV1A.0181s0270, SapurV1A.3505s0010, SapurV1A.0016s1290, SapurV1A.0013s0480, SapurV1A.6167s0010, SapurV1A.0640s0090, SapurV1A.4571s0010, SapurV1A.0432s0120,
SapurV1A.0124s0430, SapurV1A.0246s0170, SapurV1A.1767s0020, SapurV1A.0082s0180, SapurV1A.0534s0010, SapurV1A.0412s0230, SapurV1A.0902s0120, SapurV1A.0363s0090, SapurV1A.0820s0030, SapurV1A.0283s0210, SapurV1A.0009s0160, SapurV1A.1686s0090, SapurV1A.0633s0030, SapurV1A.3109s0020, SapurV1A.0302s0160, SapurV1A.0271s0330, SapurV1A.3551s0010, SapurV1A.2641s0010, SapurV1A.0599s0050, SapurV1A.0132s0020, SapurV1A.0218s0250, SapurV1A.0427s0080, SapurV1A.0696s0060, SapurV1A.3463s0030, SapurV1A.0112s0060,
SapurV1A.6676s0010, SapurV1A.0714s0010, SapurV1A.0333s0050, SapurV1A.0227s0290, SapurV1A.0009s0760, SapurV1A.1073s0040, SapurV1A.0240s0050, SapurV1A.0292s0190, SapurV1A.0095s0730, SapurV1A.0119s0190, SapurV1A.0079s0250, SapurV1A.0106s0100, SapurV1A.0832s0100, SapurV1A.0058s0640, SapurV1A.0751s0140, SapurV1A.0262s0150, SapurV1A.0050s0340, SapurV1A.1579s0010, SapurV1A.1176s0180, SapurV1A.0233s0120, SapurV1A.0423s0040, SapurV1A.1897s0070, SapurV1A.0880s0060, SapurV1A.0273s0220, SapurV1A.0228s0210,
SapurV1A.0196s0380, SapurV1A.0032s0080, SapurV1A.0010s0630, SapurV1A.0085s0040, SapurV1A.1737s0020, SapurV1A.1979s0010, SapurV1A.0561s0270, SapurV1A.0166s0380, SapurV1A.0206s0230, SapurV1A.0095s0140, SapurV1A.1238s0060, SapurV1A.0076s0590, SapurV1A.0278s0140, SapurV1A.0969s0030, SapurV1A.1125s0040, SapurV1A.0633s0180, SapurV1A.1151s0120, SapurV1A.0923s0080, SapurV1A.0134s0180, SapurV1A.0090s0130, SapurV1A.1366s0010, SapurV1A.0430s0100, SapurV1A.0034s0570, SapurV1A.0302s0020, SapurV1A.0739s0030,
SapurV1A.0869s0200, SapurV1A.0352s0110, SapurV1A.3074s0010, SapurV1A.0184s0160, SapurV1A.0183s0240, SapurV1A.0272s0180, SapurV1A.0080s0310, SapurV1A.1131s0030, SapurV1A.0011s0570, SapurV1A.0001s0280, SapurV1A.1486s0120, SapurV1A.0457s0080, SapurV1A.2534s0020, SapurV1A.1023s0060, SapurV1A.0517s0230, SapurV1A.1404s0030, SapurV1A.0065s0420, SapurV1A.0456s0090, SapurV1A.1385s0040, SapurV1A.0417s0250, SapurV1A.0373s0070, SapurV1A.0040s0570, SapurV1A.0068s0040, SapurV1A.0119s0270, SapurV1A.0077s0290,
SapurV1A.0205s0340, SapurV1A.0155s0040, SapurV1A.0925s0130, SapurV1A.3578s0010, SapurV1A.0025s0030, SapurV1A.0278s0290, SapurV1A.1430s0010, SapurV1A.0017s0310, SapurV1A.0330s0250, SapurV1A.0607s0220, SapurV1A.0070s0180, SapurV1A.0019s1060, SapurV1A.0502s0210, SapurV1A.0042s0730, SapurV1A.0592s0150, SapurV1A.7727s0010, SapurV1A.0444s0280, SapurV1A.0037s0370, SapurV1A.0052s0220, SapurV1A.0118s0520, SapurV1A.0033s0310, SapurV1A.1069s0070, SapurV1A.0956s0060, SapurV1A.1276s0060, SapurV1A.0171s0100,
SapurV1A.0185s0010, SapurV1A.0773s0160, SapurV1A.0463s0150, SapurV1A.1591s0010, SapurV1A.0072s0010, SapurV1A.0690s0190, SapurV1A.0662s0030, SapurV1A.4137s0020, SapurV1A.0377s0030, SapurV1A.0951s0050, SapurV1A.0826s0010, SapurV1A.0252s0140, SapurV1A.1486s0080, SapurV1A.0085s0450, SapurV1A.0130s0390, SapurV1A.0751s0180, SapurV1A.6053s0010, SapurV1A.0520s0080, SapurV1A.2847s0010, SapurV1A.0002s0810, SapurV1A.0853s0060, SapurV1A.0059s0480, SapurV1A.0759s0090, SapurV1A.0356s0130, SapurV1A.0578s0150,
SapurV1A.1210s0030, SapurV1A.0403s0070, SapurV1A.1581s0080, SapurV1A.0063s0400, SapurV1A.2658s0010, SapurV1A.1837s0050, SapurV1A.0722s0080, SapurV1A.0171s0350, SapurV1A.0418s0300, SapurV1A.2266s0010, SapurV1A.0176s0370, SapurV1A.0080s0030, SapurV1A.0169s0040, SapurV1A.0046s0390, SapurV1A.1039s0010, SapurV1A.0095s0380, SapurV1A.0014s0310, SapurV1A.0665s0010, SapurV1A.1149s0050, SapurV1A.0306s0160, SapurV1A.1029s0090, SapurV1A.0004s0630, SapurV1A.1178s0040, SapurV1A.0087s0160, SapurV1A.0537s0180,
SapurV1A.0283s0270, SapurV1A.0018s0320, SapurV1A.0061s0700, SapurV1A.0057s0430, SapurV1A.2114s0020, SapurV1A.0406s0270, SapurV1A.0730s0080, SapurV1A.0010s0360, SapurV1A.0665s0060, SapurV1A.0044s0030, SapurV1A.6247s0010, SapurV1A.0846s0090, SapurV1A.0578s0070, SapurV1A.0049s0060, SapurV1A.0630s0080, SapurV1A.0596s0220, SapurV1A.0454s0090, SapurV1A.1436s0040, SapurV1A.0607s0230, SapurV1A.0032s0600, SapurV1A.0047s0060, SapurV1A.0104s0420, SapurV1A.0401s0190, SapurV1A.0382s0010, SapurV1A.0221s0160,
SapurV1A.1187s0020, SapurV1A.0009s1230, SapurV1A.1680s0030, SapurV1A.0272s0080, SapurV1A.0516s0100, SapurV1A.2367s0010, SapurV1A.0509s0080, SapurV1A.1916s0020, SapurV1A.0096s0370, SapurV1A.0013s0990, SapurV1A.1615s0080, SapurV1A.0447s0030, SapurV1A.0348s0040, SapurV1A.2334s0020, SapurV1A.0670s0020, SapurV1A.0043s0560, SapurV1A.1155s0060, SapurV1A.3800s0010, SapurV1A.0080s0140, SapurV1A.1514s0010, SapurV1A.0330s0140, SapurV1A.0773s0090, SapurV1A.0153s0160, SapurV1A.0948s0040, SapurV1A.4585s0020,
SapurV1A.0459s0100, SapurV1A.0218s0020, SapurV1A.0499s0070, SapurV1A.0039s0710, SapurV1A.0369s0400, SapurV1A.0728s0230, SapurV1A.1042s0050, SapurV1A.0659s0130, SapurV1A.0297s0150, SapurV1A.0166s0260, SapurV1A.0066s0200, SapurV1A.1243s0010, SapurV1A.0021s0970, SapurV1A.1138s0080, SapurV1A.0190s0220, SapurV1A.0569s0170, SapurV1A.0223s0270, SapurV1A.0769s0090, SapurV1A.0196s0240, SapurV1A.0635s0110, SapurV1A.0910s0030, SapurV1A.0377s0140, SapurV1A.0322s0240, SapurV1A.1328s0070, SapurV1A.0101s0260,
SapurV1A.0205s0330, SapurV1A.0108s0240, SapurV1A.0252s0150, SapurV1A.0080s0420, SapurV1A.0617s0060, SapurV1A.0067s0240, SapurV1A.0107s0090, SapurV1A.1081s0110, SapurV1A.0403s0200, SapurV1A.3021s0010, SapurV1A.0126s0090, SapurV1A.0094s0170, SapurV1A.0829s0020, SapurV1A.0450s0160, SapurV1A.0183s0030, SapurV1A.2443s0030, SapurV1A.0180s0360, SapurV1A.0275s0070, SapurV1A.0032s0330, SapurV1A.1466s0070, SapurV1A.0750s0070, SapurV1A.0215s0170, SapurV1A.0085s0310, SapurV1A.0057s0410, SapurV1A.1118s0140,
SapurV1A.0643s0210, SapurV1A.0201s0030, SapurV1A.0273s0140, SapurV1A.1672s0010, SapurV1A.0967s0020, SapurV1A.0199s0340, SapurV1A.0312s0080, SapurV1A.0079s0470, SapurV1A.1249s0030, SapurV1A.1248s0050, SapurV1A.0113s0210, SapurV1A.1328s0030, SapurV1A.2116s0010, SapurV1A.0542s0120, SapurV1A.0009s0880, SapurV1A.1571s0080, SapurV1A.0089s0710, SapurV1A.0006s1000, SapurV1A.0151s0240, SapurV1A.0842s0110, SapurV1A.0059s0630, SapurV1A.0232s0110, SapurV1A.0272s0130, SapurV1A.0044s0040, SapurV1A.0660s0160,
SapurV1A.0017s1120, SapurV1A.0191s0040, SapurV1A.2248s0010, SapurV1A.0188s0170, SapurV1A.0598s0010, SapurV1A.3238s0020, SapurV1A.0497s0100, SapurV1A.0035s0170, SapurV1A.0394s0280, SapurV1A.0165s0180, SapurV1A.0396s0180, SapurV1A.0004s1050, SapurV1A.1081s0020, SapurV1A.0280s0190, SapurV1A.0923s0070, SapurV1A.0809s0040, SapurV1A.0934s0040, SapurV1A.4388s0010, SapurV1A.0468s0110, SapurV1A.0544s0250, SapurV1A.0147s0290, SapurV1A.0981s0030, SapurV1A.0918s0070, SapurV1A.0018s0150, SapurV1A.0481s0020,
SapurV1A.0024s0310, SapurV1A.0807s0050, SapurV1A.0449s0140, SapurV1A.0007s0180, SapurV1A.0048s0520, SapurV1A.0239s0080, SapurV1A.0453s0010, SapurV1A.0577s0270, SapurV1A.0088s0680, SapurV1A.0123s0470, SapurV1A.0064s0360, SapurV1A.0136s0050, SapurV1A.2416s0010, SapurV1A.0009s1220, SapurV1A.0022s0600, SapurV1A.0029s0060, SapurV1A.0007s0490, SapurV1A.5129s0010, SapurV1A.0027s0330, SapurV1A.0510s0140, SapurV1A.0727s0130, SapurV1A.0122s0550, SapurV1A.0006s0940, SapurV1A.5854s0010, SapurV1A.0243s0070,
SapurV1A.0102s0330, SapurV1A.0577s0010, SapurV1A.7809s0010, SapurV1A.0241s0080, SapurV1A.0395s0140, SapurV1A.0471s0080, SapurV1A.0427s0180, SapurV1A.0134s0090, SapurV1A.0147s0500, SapurV1A.0786s0020, SapurV1A.0204s0090, SapurV1A.0910s0150, SapurV1A.0531s0220, SapurV1A.0106s0460, SapurV1A.1501s0060, SapurV1A.0113s0180, SapurV1A.1505s0040, SapurV1A.0011s0020, SapurV1A.0205s0200, SapurV1A.0019s1050, SapurV1A.0921s0030, SapurV1A.0203s0010, SapurV1A.0448s0060, SapurV1A.0039s0250, SapurV1A.0577s0040,
SapurV1A.0231s0160, SapurV1A.0053s0850, SapurV1A.0250s0060, SapurV1A.0133s0430, SapurV1A.2860s0030, SapurV1A.0059s0620, SapurV1A.0123s0100, SapurV1A.0114s0570, SapurV1A.0029s0670, SapurV1A.2075s0010, SapurV1A.0165s0020, SapurV1A.0345s0180, SapurV1A.0751s0130, SapurV1A.0159s0420, SapurV1A.0390s0240, SapurV1A.2420s0010, SapurV1A.0757s0090, SapurV1A.0845s0090, SapurV1A.0029s0430, SapurV1A.0101s0040, SapurV1A.0528s0010, SapurV1A.0055s0320, SapurV1A.0896s0090, SapurV1A.0221s0180, SapurV1A.0058s0150,
SapurV1A.4879s0010, SapurV1A.0015s0670, SapurV1A.0586s0060, SapurV1A.1839s0040, SapurV1A.1444s0040, SapurV1A.1164s0020, SapurV1A.0088s0080, SapurV1A.0038s0770, SapurV1A.0620s0120, SapurV1A.1043s0050, SapurV1A.1929s0030, SapurV1A.0310s0220, SapurV1A.0218s0310, SapurV1A.0041s0860, SapurV1A.0021s0670, SapurV1A.0782s0060, SapurV1A.0046s0280, SapurV1A.0621s0090, SapurV1A.0202s0430, SapurV1A.0016s0500, SapurV1A.0317s0070, SapurV1A.0787s0110, SapurV1A.1044s0020, SapurV1A.4467s0010, SapurV1A.0136s0390,
SapurV1A.1535s0050, SapurV1A.0359s0310, SapurV1A.0220s0240, SapurV1A.0014s0490, SapurV1A.0647s0160, SapurV1A.0430s0170, SapurV1A.1034s0040, SapurV1A.0256s0230, SapurV1A.2810s0040, SapurV1A.1337s0020, SapurV1A.0139s0410, SapurV1A.0122s0560, SapurV1A.0219s0070, SapurV1A.0699s0260, SapurV1A.0169s0240, SapurV1A.0811s0120, SapurV1A.0006s0180, SapurV1A.2189s0030, SapurV1A.0060s0120, SapurV1A.1944s0070, SapurV1A.0004s1040, SapurV1A.0032s0580, SapurV1A.0127s0230, SapurV1A.2567s0040, SapurV1A.0007s0470,
SapurV1A.1193s0050, SapurV1A.0168s0430, SapurV1A.0004s0490, SapurV1A.0236s0210, SapurV1A.0878s0120, SapurV1A.3450s0010, SapurV1A.0293s0150, SapurV1A.0012s0210, SapurV1A.0650s0070, SapurV1A.0306s0340, SapurV1A.0202s0020, SapurV1A.0186s0060, SapurV1A.0216s0370, SapurV1A.0155s0370, SapurV1A.6212s0010, SapurV1A.0736s0010, SapurV1A.0379s0310, SapurV1A.0806s0150, SapurV1A.1422s0020, SapurV1A.0043s0830, SapurV1A.0186s0220, SapurV1A.0227s0090, SapurV1A.0368s0170, SapurV1A.0086s0020, SapurV1A.0356s0180,
SapurV1A.0140s0440, SapurV1A.0153s0320, SapurV1A.0117s0490, SapurV1A.4381s0020, SapurV1A.0134s0320, SapurV1A.2080s0020, SapurV1A.1819s0070, SapurV1A.0030s0160, SapurV1A.0655s0080, SapurV1A.0915s0050, SapurV1A.3084s0010, SapurV1A.1671s0070, SapurV1A.0730s0150, SapurV1A.0142s0320, SapurV1A.0268s0200, SapurV1A.0108s0230, SapurV1A.0690s0200, SapurV1A.0128s0420, SapurV1A.0407s0210, SapurV1A.1143s0060, SapurV1A.0017s0870, SapurV1A.2227s0030, SapurV1A.0321s0080, SapurV1A.1326s0040, SapurV1A.0037s0740,
SapurV1A.0277s0170, SapurV1A.0348s0320, SapurV1A.0093s0340, SapurV1A.0326s0240, SapurV1A.0264s0480, SapurV1A.0016s0350, SapurV1A.1561s0060, SapurV1A.0588s0190, SapurV1A.0001s0310, SapurV1A.0605s0010, SapurV1A.0957s0010, SapurV1A.0167s0120, SapurV1A.2845s0020, SapurV1A.0293s0030, SapurV1A.0327s0030, SapurV1A.0272s0060, SapurV1A.1469s0030, SapurV1A.0023s0270, SapurV1A.1425s0020, SapurV1A.0167s0130, SapurV1A.0463s0160, SapurV1A.0125s0460, SapurV1A.0017s0920, SapurV1A.0213s0300, SapurV1A.0055s0260,
SapurV1A.0202s0040, SapurV1A.0194s0010, SapurV1A.2833s0030, SapurV1A.0401s0170, SapurV1A.0770s0010, SapurV1A.0051s0480, SapurV1A.0629s0110, SapurV1A.0776s0160, SapurV1A.0459s0240, SapurV1A.0116s0200, SapurV1A.0022s0660, SapurV1A.0008s0020, SapurV1A.0042s0390, SapurV1A.0273s0150, SapurV1A.0094s0270, SapurV1A.0108s0030, SapurV1A.0042s0520, SapurV1A.0985s0010, SapurV1A.2236s0020, SapurV1A.1292s0010, SapurV1A.0253s0190, SapurV1A.1952s0030, SapurV1A.2841s0030, SapurV1A.0035s0080, SapurV1A.0158s0510,
SapurV1A.0984s0070, SapurV1A.1155s0080, SapurV1A.0089s0080, SapurV1A.0015s0770, SapurV1A.1887s0060, SapurV1A.0842s0100, SapurV1A.0614s0110, SapurV1A.0978s0060, SapurV1A.2707s0010, SapurV1A.3640s0010, SapurV1A.0029s0550, SapurV1A.0838s0010
